FoF1-type ATP synthase in Rhodoferax ferrireducens T118 DSM 15236

Genome GCF_000013605.1 (Betaproteobacteria); 10 of 12 orthologous groups present.

- AtpA, FoF1-type ATP synthase, alpha subunit (COG0056; EC 7.1.2.2): RFER_RS00545 (WP_011462442.1, 517 aa), RFER_RS05855 (WP_041790239.1, 536 aa)
  ATP + H2O + 4 H(+)(in) = ADP + phosphate + 5 H(+)(out)
- AtpD, FoF1-type ATP synthase, beta subunit (COG0055; EC 7.1.2.2): RFER_RS00535 (WP_011462440.1, 474 aa), RFER_RS05820 (WP_011463466.1, 518 aa)
  ATP + H2O + 4 H(+)(in) = ADP + phosphate + 5 H(+)(out)
- AtpG, FoF1-type ATP synthase, gamma subunit (COG0224; EC 7.1.2.2): RFER_RS00540 (WP_011462441.1, 298 aa), RFER_RS05860 (WP_011463474.1, 293 aa)
  ATP + H2O + 4 H(+)(in) = ADP + phosphate + 5 H(+)(out)
- AtpH, FoF1-type ATP synthase, delta subunit (COG0712; EC 7.1.2.2): RFER_RS00550 (WP_011462443.1, 176 aa)
  ATP + H2O + 4 H(+)(in) = ADP + phosphate + 5 H(+)(out)
- AtpC, FoF1-type ATP synthase, epsilon subunit (COG0355; EC 7.1.2.2): RFER_RS00530 (WP_011462439.1, 138 aa), RFER_RS05825 (WP_244095815.1, 134 aa)
  ATP + H2O + 4 H(+)(in) = ADP + phosphate + 5 H(+)(out)
- AtpB, FoF1-type ATP synthase, membrane subunit a (COG0356; EC 7.1.2.2): RFER_RS00565 (WP_011462446.1, 296 aa), RFER_RS05840 (WP_011463470.1, 231 aa)
  ATP + H2O + 4 H(+)(in) = ADP + phosphate + 5 H(+)(out)
- AtpF, FoF1-type ATP synthase, membrane subunit b or b' (COG0711; EC 7.1.2.2): RFER_RS00555 (WP_011462444.1, 156 aa), RFER_RS05850 (WP_011463472.1, 326 aa)
  ATP + H2O + 4 H(+)(in) = ADP + phosphate + 5 H(+)(out)
- AtpE, FoF1-type ATP synthase, membrane subunit c/Archaeal/vacuolar-type H+-ATPase, subunit K (COG0636; EC 7.1.2.2): RFER_RS00560 (WP_011462445.1, 81 aa), RFER_RS05845 (WP_011463471.1, 93 aa)
  ATP + H2O + 4 H(+)(in) = ADP + phosphate + 5 H(+)(out)
- AtpI, FoF1-type ATP synthase accessory protein AtpI (COG3312; EC 7.1.2.2): RFER_RS00570 (WP_011462447.1, 159 aa)
  ATP + H2O + 4 H(+)(in) = ADP + phosphate + 5 H(+)(out)
- AtpR, Na+-translocating membrane ATPase (N-ATPase) assembly subunit AtpR (COG5757; EC 7.1.2.2): RFER_RS05835 (WP_011463469.1, 104 aa)
  ATP + H2O + 4 H(+)(in) = ADP + phosphate + 5 H(+)(out)
Not found in this genome: AtpZ (COG5336), Atp1 (COG5756)
